Cryptococcus neoformans var. grubii H99 (sysyboom/iCNG99): Terpenoid backbone biosynthesis
Organism: Cryptococcus neoformans
23 reactions and 16 genes.

1. (R)-Mevalonate:NADP+ oxidoreductase (CoA acylating), EC 1.1.1.34
   2 NADP+ + CoA + (R)-Mevalonate <-> 2 NADPH + 2 H+ + (S)-3-Hydroxy-3-methylglutaryl-CoA  (cytoplasm)
   Genes: CNAG_06534
   Note: homology;annotation

2. farnesyl-diphosphate:protein-cysteine farnesyltransferase, EC 2.5.1.58
   trans,trans-Farnesyl diphosphate + Protein-cysteine -> S-Farnesyl protein + H+ + Diphosphate  (mitochondria)
   Genes: CNAG_05740 or CNAG_02229
   Note: homology;annotation

3. Dimethylallyl-diphosphate:isopentenyl-diphosphate dimethylallyltranstransferase, EC 2.5.1.1
   Isopentenyl diphosphate + Dimethylallyl diphosphate -> H+ + Geranyl diphosphate + Diphosphate  (mitochondria)
   Genes: CNAG_04375 or CNAG_02084 or CNAG_07780
   Note: homology;annotation;merlin

4. (2E,6E)-farnesyl-diphosphate:isopentenyl-diphosphate farnesyltranstransferase (adding 3 isopentenyl units), EC 2.5.1.83
   trans,trans-Farnesyl diphosphate + 3 Isopentenyl diphosphate -> 3 H+ + 3 Diphosphate + all-trans-Hexaprenyl diphosphate  (mitochondria)
   Genes: CNAG_04375
   Note: homology;annotation

5. geranylgeranyl-diphosphate:isopentenyl-diphosphate transferase (adding 2 isopentenyl units), EC 2.5.1.82
   2 Isopentenyl diphosphate + Geranylgeranyl diphosphate -> 2 H+ + 2 Diphosphate + all-trans-Hexaprenyl diphosphate  (mitochondria)
   Genes: CNAG_04375
   Note: homology;annotation

6. (2E,6E)-farnesyl-diphosphate:isopentenyl-diphosphate farnesyltranstransferase (adding 7 isopentenyl units), EC 2.5.1.91
   trans,trans-Farnesyl diphosphate + 7 Isopentenyl diphosphate -> 7 H+ + 7 Diphosphate + all-trans-Decaprenyl diphosphate  (mitochondria)
   Genes: CNAG_04375

7. S-(2E,6E)-farnesyl-L-cysteine oxidase, EC 1.8.3.5, 1.8.3.6
   Oxygen + H2O + Farnesylcysteine -> L-Cysteine + Hydrogen peroxide + H+ + 2-trans,6-trans-Farnesal  (golgi apparatus)
   Genes: CNAG_02708
   Note: homology;annotation

8. ATP:(R)-mevalonate 5-phosphotransferase, EC 2.7.1.36
   ATP + (R)-Mevalonate <-> H+ + ADP + (R)-5-Phosphomevalonate  (cytoplasm)
   Genes: CNAG_02686

9. ATP:(R)-5-phosphomevalonate phosphotransferase, EC 2.7.4.2
   H+ + ATP + (R)-5-Phosphomevalonate <-> ADP + (R)-5-Diphosphomevalonate  (cytoplasm)
   Genes: CNAG_06001
   Note: homology;annotation

10. ATP:(R)-5-diphosphomevalonate carboxy-lyase (adding ATP; isopentenyl-diphosphate-forming);, EC 4.1.1.33
   ATP + (R)-5-Diphosphomevalonate -> Orthophosphate + Isopentenyl diphosphate + CO2 + ADP  (cytoplasm)
   Genes: CNAG_05125
   Note: homology;annotation

11. trans,trans-Farnesyl-diphosphate:isopentenyl-diphosphate farnesyltranstransferase, EC 2.5.1.29
   trans,trans-Farnesyl diphosphate + Isopentenyl diphosphate -> H+ + Geranylgeranyl diphosphate + Diphosphate  (cytoplasm)
   Genes: CNAG_07780
   Note: homology;annotation;merlin

12. Dimethylallyl-diphosphate:isopentenyl-diphosphate dimethylallyltranstransferase, EC 2.5.1.1
   Isopentenyl diphosphate + Dimethylallyl diphosphate -> H+ + Geranyl diphosphate + Diphosphate  (cytoplasm)
   Genes: CNAG_04375 or CNAG_02084 or CNAG_07780
   Note: homology;annotation;merlin

13. Geranyl-diphosphate:isopentenyl-diphosphate geranyltrans-transferase, EC 2.5.1.10
   Isopentenyl diphosphate + Geranyl diphosphate -> trans,trans-Farnesyl diphosphate + H+ + Diphosphate  (cytoplasm)
   Genes: CNAG_02084 or CNAG_07780
   Note: homology;annotation;merlin

14. farnesyl-diphosphate:protein-cysteine farnesyltransferase, EC 2.5.1.58
   trans,trans-Farnesyl diphosphate + Protein-cysteine -> S-Farnesyl protein + H+ + Diphosphate  (cytoplasm)
   Genes: CNAG_05740 or CNAG_02229
   Note: homology;annotation

15. isopentenyl-diphosphate Delta3-Delta2-isomerase, EC 5.3.3.2
   Isopentenyl diphosphate <-> Dimethylallyl diphosphate  (cytoplasm)
   Genes: CNAG_00265
   Note: homology;annotation

16. acetyl-CoA:acetyl-CoA C-acetyltransferase, EC 2.3.1.9, 2.3.1.16
   2 Acetyl-CoA <-> CoA + Acetoacetyl-CoA  (cytoplasm)
   Genes: CNAG_00490 or CNAG_02918 or CNAG_00524
   Note: homology;annotation

17. acetyl-CoA:acetoacetyl-CoA C-acetyltransferase (thioester-hydrolysing, carboxymethyl-forming), EC 2.3.3.10
   H2O + Acetyl-CoA + Acetoacetyl-CoA -> H+ + CoA + (S)-3-Hydroxy-3-methylglutaryl-CoA  (cytoplasm)
   Genes: CNAG_03311 or CNAG_02896
   Note: homology;annotation;merlin

18. acetyl-CoA:acetyl-CoA C-acetyltransferase, EC 2.3.1.9, 2.3.1.16
   2 Acetyl-CoA <-> CoA + Acetoacetyl-CoA  (mitochondria)
   Genes: CNAG_00490 or CNAG_02918 or CNAG_00524
   Note: homology;annotation

19. isopentenyl-diphosphate Delta3-Delta2-isomerase, EC 5.3.3.2
   Isopentenyl diphosphate <-> Dimethylallyl diphosphate  (nucleus)
   Genes: CNAG_00265
   Note: homology;annotation

20. Dimethylallyl-diphosphate:isopentenyl-diphosphate dimethylallyltranstransferase, EC 2.5.1.1
   Isopentenyl diphosphate + Dimethylallyl diphosphate -> H+ + Geranyl diphosphate + Diphosphate  (nucleus)
   Genes: CNAG_04375 or CNAG_02084 or CNAG_07780
   Note: homology;annotation;merlin

21. Geranyl-diphosphate:isopentenyl-diphosphate geranyltrans-transferase, EC 2.5.1.10
   Isopentenyl diphosphate + Geranyl diphosphate -> trans,trans-Farnesyl diphosphate + H+ + Diphosphate  (nucleus)
   Genes: CNAG_02084 or CNAG_07780
   Note: homology;annotation;merlin

22. trans,trans-Farnesyl-diphosphate:isopentenyl-diphosphate farnesyltranstransferase, EC 2.5.1.29
   trans,trans-Farnesyl diphosphate + Isopentenyl diphosphate -> H+ + Geranylgeranyl diphosphate + Diphosphate  (nucleus)
   Genes: CNAG_07780
   Note: homology;annotation;merlin

23. farnesyl-diphosphate:protein-cysteine farnesyltransferase, EC 2.5.1.58
   trans,trans-Farnesyl diphosphate + Protein-cysteine -> S-Farnesyl protein + H+ + Diphosphate  (nucleus)
   Genes: CNAG_05740 or CNAG_02229
   Note: homology;annotation